Organism: Sorghum bicolor
Source: MapMan bin assignment (PLAZA 5.0)

Genes assigned to this bin (1):
- LOC8067794 (mediator of RNA polymerase II transcription subunit 21)

MapMan bin: RNA biosynthesis > RNA polymerase II-dependent transcription > transcription co-activation > MEDIATOR complex > middle module > component MED21
Identifier: 15.3.4.4.2.5
Parent bin: RNA biosynthesis > RNA polymerase II-dependent transcription > transcription co-activation > MEDIATOR complex > middle module
